Organism: Rattus norvegicus (translated from human by orthology)

Regulation collected from pathway and interaction resources:
1. Signalling regulators without a cited paper, each acts on [this gene product]: Cdk2 [HPRD, PhosphoSite, iPTMnet, phosphoELM]
2. A0A0G2JSI8 regulates transcription of [this gene product] [HTRIdb; PMID 20610535]
3. Egr1 regulates transcription of [this gene product] [ENCODE-proximal, PAZAR, ReMap, DoRothEA confidence B; PMID 20690147]
4. Phosphorylation at Ser1090 by Cdk2 [HPRD, PhosphoSite, phosphoELM]
5. Binding partners, no direction known: Prkar1b [HuRI, IntAct; PMID 32296183]

Target: Camsap1
Identifier: D3Z8E6
Protein name: Calmodulin-regulated spectrin-associated protein 1